Organism: Aspergillus transmontanensis. Proteins placed by automatic annotation (unreviewed entries).

Other members. Genes: BDV41DRAFT_109678 (A0A5N6VDQ2), BDV41DRAFT_577837 (A0A5N6VU99), BDV41DRAFT_576553 (A0A5N6W0W2), BDV41DRAFT_574715 (A0A5N6W4Y8)

Pathway: oxidative phosphorylation (energy metabolism) in Aspergillus transmontanensis.
